Mismatch repair - Pyxicephalus adspersus (African bullfrog)
KEGG pathway pads03430
Organism: Pyxicephalus adspersus (African bullfrog) (Eukaryotes > Animals > Amphibians > Anura)
Derived from the reference map by orthology, which does not show that the pathway is active here.
Only part of this genome's gene assignments is listed here.
Class: Genetic Information Processing > Replication and repair

[Genes]
* POLD1 (140341437): DNA polymerase delta subunit 1 [K02327; EC 2.7.7.7]
* POLD2 (140324799): DNA polymerase delta subunit 2 [K02328]
* SSBP1 (140323275): single-strand DNA-binding protein [K03111]
* POLD3 (140323739): DNA polymerase delta subunit 3 [K03504]
* POLD4 (140335297): DNA polymerase delta subunit 4 [K03505]
* PCNA (140324741): proliferating cell nuclear antigen [K04802]
* RPA1 (140342895): replication factor A1 [K07466]
* MLH1 (140331261): DNA mismatch repair protein MLH1 [K08734]
* MSH2 (140329449): DNA mismatch repair protein MSH2 [K08735]
* MSH3 (140334096): DNA mismatch repair protein MSH3 [K08736]
* MSH6 (140329446): DNA mismatch repair protein MSH6 [K08737]
* MLH3 (140342104): DNA mismatch repair protein MLH3 [K08739]
* RPA3 (140331695): replication factor A3 [K10740]
* LIG1 (140340225): DNA ligase 1 [K10747; EC 6.5.1.1, 6.5.1.6, 6.5.1.7]
* RFC1 (140327118): replication factor C subunit 1 [K10754]
* RFC4 (140328511): replication factor C subunit 2/4 [K10755]
* RFC2 (140333796): replication factor C subunit 2/4 [K10755]
* RFC3 (140321885): replication factor C subunit 3/5 [K10756]
* RFC5 (140333929): replication factor C subunit 3/5 [K10756]
* PMS2 (140335936): DNA mismatch repair protein PMS2 [K10858]
